Heme A biosynthesis in Sulfitobacter sabulilitoris

Class: Porphyrin-containing compound metabolism. Proteins placed by automatic annotation (unreviewed entries).

Sub-pathway: heme A from heme O
Step 1 of 1: heme a synthase (EC 1.17.99.9). Genes: ctaA (FDT80_02905, A0A5S3PJI9)
  Fe(II)-heme o + 2 A + H2O = Fe(II)-heme a + 2 AH2 [RHEA:63388]
